# Pantothenate and CoA biosynthesis - Mycobacterium gallinarum
KEGG pathway mgau00770
Organism: Mycobacterium gallinarum (Prokaryotes > Bacteria > Actinomycetota > Mycobacterium)
Derived from the reference map by orthology, which does not show that the pathway is active here.
Class: Metabolism > Metabolism of cofactors and vitamins

Pantothenate biosynthesis, valine/L-aspartate => pantothenate (module M00119, complete in this genome):
(1) L-Valine <=> 3-Methyl-2-oxobutanoic acid. L-Valine + 2-Oxoglutarate <=> 3-Methyl-2-oxobutanoic acid + L-Glutamate (R01214, EC 2.6.1.42). Catalysed by branched-chain amino acid aminotransferase: ilvE (MGALJ_20750).
(2) 3-Methyl-2-oxobutanoic acid => 2-Dehydropantoate. 5,10-Methylenetetrahydrofolate + 3-Methyl-2-oxobutanoic acid + H2O <=> Tetrahydrofolate + 2-Dehydropantoate (R01226, EC 2.1.2.11). Catalysed by 3-methyl-2-oxobutanoate hydroxymethyltransferase: panB_1 (MGALJ_20970), panB_2 (MGALJ_59800).
(3) 2-Dehydropantoate <=> (R)-Pantoate. (R)-Pantoate + NADP+ <=> 2-Dehydropantoate + NADPH + H+ (R02472, EC 1.1.1.169). Catalysed by 2-dehydropantoate 2-reductase: MGALJ_00600, MGALJ_10980.
(4) New starting compound: L-Aspartate => beta-Alanine. L-Aspartate <=> beta-Alanine + CO2 (R00489, EC 4.1.1.11). Catalysed by aspartate 1-decarboxylase: panD (MGALJ_39070).
(5) (R)-Pantoate + beta-Alanine => Pantothenate. ATP + (R)-Pantoate + beta-Alanine <=> AMP + Diphosphate + Pantothenate (R02473, EC 6.3.2.1). Catalysed by pantoate--beta-alanine ligase: panC (MGALJ_39080).

Coenzyme A biosynthesis, pantothenate => CoA (module M00120, complete in this genome):
(1) Pantothenate => D-4'-Phosphopantothenate. ATP + Pantothenate <=> ADP + D-4'-Phosphopantothenate (R03018, EC 2.7.1.33). Catalysed by type I pantothenate kinase: coaA (MGALJ_31400); type III pantothenate kinase: coaX (MGALJ_39060).
(2) D-4'-Phosphopantothenate => (R)-4'-Phosphopantothenoyl-L-cysteine. CTP + D-4'-Phosphopantothenate + L-Cysteine <=> CMP + Diphosphate + (R)-4'-Phosphopantothenoyl-L-cysteine (R04231, EC 6.3.2.5). Catalysed by phosphopantothenoylcysteine decarboxylase / phosphopantothenate---cysteine ligase: coaBC (MGALJ_11670).
(3) (R)-4'-Phosphopantothenoyl-L-cysteine => Pantetheine 4'-phosphate. (R)-4'-Phosphopantothenoyl-L-cysteine <=> Pantetheine 4'-phosphate + CO2 (R03269, EC 4.1.1.36). Catalysed by phosphopantothenoylcysteine decarboxylase / phosphopantothenate---cysteine ligase: coaBC.
(4) Pantetheine 4'-phosphate <=> Dephospho-CoA. ATP + Pantetheine 4'-phosphate <=> Diphosphate + Dephospho-CoA (R03035, EC 2.7.7.3). Catalysed by pantetheine-phosphate adenylyltransferase: coaD (MGALJ_06040).
(5) Dephospho-CoA => CoA. ATP + Dephospho-CoA <=> ADP + CoA (R00130, EC 2.7.1.24). Catalysed by dephospho-CoA kinase: coaE (MGALJ_19440).

Further reactions:
- 3-Aminopropanal => beta-Alanine. 3-Aminopropanal + NAD+ + H2O <=> beta-Alanine + NADH + H+ (R00904, EC 1.2.1.3). Catalysed by aldehyde dehydrogenase (NAD+): MGALJ_02600, aldA_1 (MGALJ_02980), aldA_2 (MGALJ_03530), MGALJ_06480, MGALJ_06990, MGALJ_17880, dhaS (MGALJ_22400), MGALJ_25260, MGALJ_30140, MGALJ_30710, MGALJ_32070, MGALJ_32730, MGALJ_34780, MGALJ_37060, MGALJ_46110, MGALJ_47250, MGALJ_59900.
- Pantetheine 4'-phosphate <=> Dephospho-CoA. Dephospho-CoA + H2O <=> Pantetheine 4'-phosphate + AMP (R03036, EC 3.6.1.9). Catalysed by nucleoside triphosphate diphosphatase: mazG (MGALJ_33060).
- CoA + Apo-[acyl-carrier protein] => Acyl-carrier protein + Adenosine 3',5'-bisphosphate. CoA + Apo-[acyl-carrier protein] <=> Adenosine 3',5'-bisphosphate + Acyl-carrier protein (R01625, EC 2.7.8.7). Catalysed by holo-[acyl-carrier protein] synthase: acpS (MGALJ_24880).
- Pyruvate => (S)-2-Acetolactate. (S)-2-Acetolactate + CO2 <=> 2 Pyruvate (R00226, EC 2.2.1.6). Catalysed by acetolactate synthase I/II/III large subunit: ilvB (MGALJ_05650), MGALJ_34790, MGALJ_55390; acetolactate synthase I/III small subunit: ilvH (MGALJ_05660).
- (S)-2-Acetolactate => (R)-2,3-Dihydroxy-3-methylbutanoate. (R)-2,3-Dihydroxy-3-methylbutanoate + NADP+ <=> (S)-2-Acetolactate + NADPH + H+ (R04439, EC 1.1.1.86). Catalysed by ketol-acid reductoisomerase: ilvC (MGALJ_05670).
- (R)-2,3-Dihydroxy-3-methylbutanoate => 3-Methyl-2-oxobutanoic acid. (R)-2,3-Dihydroxy-3-methylbutanoate <=> 3-Methyl-2-oxobutanoic acid + H2O (R04441, EC 4.2.1.9). Catalysed by dihydroxy-acid dehydratase: ilvD (MGALJ_46760).
- Pantetheine => Pantetheine 4'-phosphate. ATP + Pantetheine <=> ADP + Pantetheine 4'-phosphate (R02971, EC 2.7.1.33). Catalysed by type I pantothenate kinase: coaA; type III pantothenate kinase: coaX.
- N-((R)-Pantothenoyl)-L-cysteine => (R)-4'-Phosphopantothenoyl-L-cysteine. ATP + N-((R)-Pantothenoyl)-L-cysteine <=> ADP + (R)-4'-Phosphopantothenoyl-L-cysteine (R04391, EC 2.7.1.33). Catalysed by type I pantothenate kinase: coaA; type III pantothenate kinase: coaX.

Modules complete in this genome:
- Valine/isoleucine biosynthesis, pyruvate => valine / 2-oxobutanoate => isoleucine (M00019)
- Pantothenate biosynthesis, valine/L-aspartate => pantothenate (M00119)
- Coenzyme A biosynthesis, pantothenate => CoA (M00120)
